1-deoxy-D-xylulose 5-phosphate biosynthesis in Pontivivens insulae

Class: Metabolic intermediate biosynthesis. Proteins placed by automatic annotation (unreviewed entries).

Sub-pathway: 1-deoxy-D-xylulose 5-phosphate from D-glyceraldehyde 3-phosphate and pyruvate
Step 1 of 1: 1-deoxy-D-xylulose-5-phosphate synthase (EC 2.2.1.7). Genes: dxs (POI8812_02514, A0A2R8ADM8)
  D-glyceraldehyde 3-phosphate + pyruvate + H(+) = 1-deoxy-D-xylulose 5-phosphate + CO2 [RHEA:12605]
